Glutathione redox reactions II

Organism: Phoenix dactylifera
Source: Plant Reactome R-PDA-1119298

Inferred computationally, by protein orthology, from the curated rice pathway; names of forms and residue numbers follow that pathway's proteins.

Parent pathway: Cofactor biosyntheses

Steps:

Step 1. Glutathione-disulfide reductase
Inputs: GSSG + NADPH + H+
Outputs: 2 GSH + NADP+
Location: cytosol
Catalysed by: Glutathione-disulfide reductase., glutathione-disulfide reductase (NADPH) activity (EC 1.8.1.7)
Where:
  GSSG = glutathione disulfide(2-)
  GSH = glutathionate(1-)
  Glutathione-disulfide reductase. = any of PDK_30s1027881g001, PDK_30s766561g002
Follows, from another pathway: glutathione peroxidase (in Glutathione redox reactions I)
Leads on, in another pathway, to: glutathione peroxidase (in Glutathione redox reactions I)

Members (2): PDK_30s1027881g001, PDK_30s766561g002